EMBL GEMs Sulfitobacter mediterraneus KCTC 32188: Arginine and proline metabolism
Organism: Sulfitobacter mediterraneus KCTC 32188
36 reactions and 36 genes.
The model file names no subsystems; reactions are grouped by the subsystem or pathway that their identifiers have in BiGG, VMH, KEGG or MetaCyc, so a group may be only a fragment of its pathway.

- N2-Acetyl-L-ornithine + H2O => Acetate + Ornithine in the cytosol. Acetylornithine deacetylase (EC 3.5.1.16), encoded by argE.
- Carbamoyl phosphate + Ornithine <=> L-Citrulline + H+ + Phosphate in the cytosol. Ornithine carbamoyltransferase (EC 2.1.3.3), encoded by WP_025049853.1.
- L-Aspartate + ATP + L-Citrulline => AMP + N(omega)-(L-Arginino)succinate + H+ + Diphosphate in the cytosol. Argininosuccinate synthase (EC 6.3.4.5), encoded by WP_025047416.1.
- N(omega)-(L-Arginino)succinate <=> L-Arginine + Fumarate in the cytosol. Argininosuccinate lyase (EC 4.3.2.1), encoded by WP_025046623.1.
- L-Arginine + H+ => Agmatine + CO2 in the cytosol. Arginine decarboxylase (EC 4.1.1.19), encoded by WP_025046373.1.
- Agmatine + H2O => Putrescine + Urea in the cytosol. Agmatinase (EC 3.5.3.11), encoded by WP_025046251.1 or WP_025049096.1.
- 2-Oxoglutarate + Putrescine => 4-Aminobutanal + L-Glutamate in the cytosol. Putrescine Transaminase (EC 2.6.1.82), no gene assigned.
- 4-Aminobutanal + H2O + NAD+ => 4-Aminobutanoate + 2 H+ + NADH in the cytosol. Aminobutyraldehyde dehydrogenase (EC 1.2.1.3), encoded by WP_025049465.1.
- 4-Aminobutanoate + 2-Oxoglutarate => L-Glutamate + Succinic semialdehyde in the cytosol. 4-aminobutyrate transaminase (EC 2.6.1.19), encoded by WP_025047303.1 or WP_051544546.1.
- Acetyl-CoA + L-Glutamate => N-Acetyl-L-glutamate + CoA + H+ in the cytosol. N-acetylglutamate synthase (EC 2.3.1.1), encoded by WP_025047385.1.
- N-Acetyl-L-glutamate + ATP => N-Acetyl-L-glutamyl 5-phosphate + ADP in the cytosol. Acetylglutamate kinase (EC 2.7.2.8), encoded by WP_037918296.1.
- N-Acetyl-L-glutamate 5-semialdehyde + NADP+ + Phosphate <=> N-Acetyl-L-glutamyl 5-phosphate + H+ + NADPH in the cytosol. N-acetyl-g-glutamyl-phosphate reductase (EC 1.2.1.38), no gene assigned.
- N2-Acetyl-L-ornithine + 2-Oxoglutarate <=> N-Acetyl-L-glutamate 5-semialdehyde + L-Glutamate in the cytosol. Acetylornithine transaminase (EC 2.6.1.11), encoded by WP_025049852.1.
- N-Acetyl-L-glutamate 5-semialdehyde + H2O => Acetate + L-Glutamate 5-semialdehyde in the cytosol. N-acetylornithine deacetylase, encoded by argE.
- L-Glutamate 5-semialdehyde => 1-Pyrroline-5-carboxylate + H+ + H2O in the cytosol. L-glutamate 5-semialdehyde dehydratase (spontaneous), spontaneous (no gene).
- 1-Pyrroline-5-carboxylate + 2 H2O + NAD+ => L-Glutamate + H+ + NADH in the cytosol. 1-pyrroline-5-carboxylate dehydrogenase (EC 1.5.1.12), encoded by WP_025046696.1.
- ATP + L-Glutamate => ADP + L-Glutamate 5-phosphate in the cytosol. Glutamate 5-kinase (EC 2.7.2.11), encoded by WP_025046316.1.
- L-Glutamate 5-phosphate + H+ + NADPH => L-Glutamate 5-semialdehyde + NADP+ + Phosphate in the cytosol. Glutamate-5-semialdehyde dehydrogenase (EC 1.2.1.41), encoded by WP_025046317.1.
- 1-Pyrroline-5-carboxylate + 2 H+ + NADPH => NADP+ + L-Proline in the cytosol. Pyrroline-5-carboxylate reductase (EC 1.5.1.2), encoded by WP_025047862.1.
- FAD + L-Proline => 1-Pyrroline-5-carboxylate + FADH2 + H+ in the cytosol. Proline dehydrogenase (EC 1.5.99.8), encoded by WP_025046696.1.
- H2O + NAD+ + Succinic semialdehyde => 2 H+ + NADH + Succinate in the cytosol. Succinate-semialdehyde dehydrogenase (NAD) (EC 1.2.1.24), encoded by WP_025046295.1 or WP_025047167.1 or WP_025049701.1.
- H2O + NADP+ + Succinic semialdehyde => 2 H+ + NADPH + Succinate in the cytosol. Succinate-semialdehyde dehydrogenase (NADP) (EC 1.2.1.79), encoded by WP_025046295.1 or WP_025047167.1 or WP_025047302.1 or WP_025049444.1 or WP_025049701.1.
- L-Arginine + Pyruvate <=> L-Alanine + 2-Oxoarginine in the cytosol. L Arginine pyruvate transaminase (EC 2.6.1.84), encoded by WP_025049046.1.
- H+ + 2-Oxoarginine => CO2 + 4-Guanidinobutanal in the cytosol. Oxoarginine decarboxylase (EC 4.1.1.75), encoded by WP_081785708.1.
- H2O + NAD+ + 4-Guanidinobutanal => 2 H+ + NADH + 4 Guanidinobutanoate in the cytosol. 4 Guanidinobutanoate (EC 1.2.1.54), encoded by WP_025046530.1.
- H2O + 4 Guanidinobutanoate => 4-Aminobutanoate + Urea in the cytosol. 4-Guanidinobutanoate amidinohydrolase (EC 3.5.3.7), encoded by WP_025049097.1.
- L-Arginine + Succinyl-CoA => CoA + H+ + N2-Succinyl-L-arginine in the cytosol. Arginine succinyltransferase (EC 2.3.1.109), no gene assigned.
- 2 H+ + 2 H2O + N2-Succinyl-L-arginine => CO2 + 2 Ammonium + N2-Succinyl-L-ornithine in the cytosol. Succinylarginine dihydrolase (EC 3.5.3.23), encoded by WP_025049852.1.
- 2-Oxoglutarate + N2-Succinyl-L-ornithine => L-Glutamate + N2-Succinyl-L-glutamate 5-semialdehyde in the cytosol. Succinylornithine transaminase (EC 2.6.1.81), encoded by WP_025049852.1.
- H2O + NAD+ + N2-Succinyl-L-glutamate 5-semialdehyde => 2 H+ + NADH + N2-Succinyl-L-glutamate in the cytosol. Succinylglutamic semialdehyde dehydrogenase (EC 1.2.1.71), encoded by WP_025047548.1.
- H2O + N2-Succinyl-L-glutamate => L-Glutamate + Succinate in the cytosol. Succinylglutamate desuccinylase (EC 3.5.1.96), no gene assigned.
- Ornithine => Ammonium + L-Proline in the cytosol. Ornithine cyclodeaminase (EC 4.3.1.12), encoded by WP_025047091.1 or JNX02_RS03735 or WP_025049936.1.
- H+ + Ornithine => CO2 + Putrescine in the cytosol. Ornithine Decarboxylase (EC 4.1.1.17), encoded by WP_025047038.1.
- 2-Oxoglutarate + Ornithine => L-Glutamate + L-Glutamate 5-semialdehyde in the cytosol. Ornithine transaminase (EC 2.6.1.13), encoded by WP_025049852.1.
- H2O + L-Prolinylglycine => Glycine + L-Proline in the cytosol. Aminopeptidase (pro-gly), encoded by WP_025048895.1 or WP_025049108.1 or WP_025049374.1.
- 2 ATP + L-Glutamine + H2O + Bicarbonate => 2 ADP + Carbamoyl phosphate + L-Glutamate + 2 H+ + Phosphate in the cytosol. Carbamoyl-phosphate synthase (glutamine-hydrolysing) (EC 6.3.5.5), encoded by WP_025047855.1 or carA or (WP_025047855.1 and carA).

Genes: WP_025047303.1, WP_051544546.1, WP_025049465.1, WP_037918296.1, WP_025047385.1, argE, WP_025049852.1, WP_025046251.1, WP_025049096.1, WP_025048895.1, WP_025049108.1, WP_025049374.1, WP_025046373.1, WP_025046623.1, WP_025047416.1, WP_025049046.1, WP_025047855.1, carA, WP_025046317.1, WP_025046530.1, WP_025046316.1, WP_025049097.1, WP_081785708.1, WP_025049853.1, WP_025047091.1, JNX02_RS03735, WP_025049936.1, WP_025047038.1, WP_025046696.1, WP_025047862.1, WP_025047548.1, WP_025046295.1, WP_025047167.1, WP_025049701.1, WP_025047302.1, WP_025049444.1